A KEGG organism pathway
Organism: Pseudomonas cremoricolorata (Prokaryotes > Bacteria > other Gammaproteobacteria > Pseudomonas)
Derived from the reference map by orthology, which does not show that the pathway is active here.

Reactions
- Formaldehyde => Formate. Formaldehyde + NAD+ + H2O <=> Formate + NADH + H+ (R00604, EC 1.2.1.46). Catalysed by glutathione-independent formaldehyde dehydrogenase: LK03_04070.
- 2-Chloroethanol => Chloroacetaldehyde. 2-Chloroethanol + 2 Ferricytochrome c <=> Chloroacetaldehyde + 2 Ferrocytochrome c + 2 H+ (R05285, EC 1.1.2.8). Catalysed by alcohol dehydrogenase (cytochrome c): LK03_16915.
- Chloroacetaldehyde => Chloroacetic acid. Chloroacetaldehyde + NAD+ + H2O <=> Chloroacetic acid + NADH + H+ (R05286, EC 1.2.1.3). Catalysed by aldehyde dehydrogenase (NAD+): LK03_06000.
- trans-3-Chloro-2-propene-1-ol => trans-3-Chloroallyl aldehyde. trans-3-Chloro-2-propene-1-ol + NAD+ <=> trans-3-Chloroallyl aldehyde + NADH + H+ (R05233, EC 1.1.1.1). Catalysed by S-(hydroxymethyl)glutathione dehydrogenase / alcohol dehydrogenase: LK03_18190, LK03_11045; alcohol dehydrogenase: LK03_18360.
- trans-3-Chloroallyl aldehyde => trans-3-Chloroacrylic acid. trans-3-Chloroallyl aldehyde + H2O <=> trans-3-Chloroacrylic acid + 2 H+ (R05237, EC 1.2.1.3). Catalysed by aldehyde dehydrogenase (NAD+): LK03_06000.
- cis-3-Chloro-2-propene-1-ol => cis-3-Chloroallyl aldehyde. cis-3-Chloro-2-propene-1-ol + NAD+ <=> cis-3-Chloroallyl aldehyde + NADH + H+ (R05234, EC 1.1.1.1). Catalysed by S-(hydroxymethyl)glutathione dehydrogenase / alcohol dehydrogenase: LK03_18190, LK03_11045; alcohol dehydrogenase: LK03_18360.
- cis-3-Chloroallyl aldehyde => cis-3-Chloroacrylic acid. cis-3-Chloroallyl aldehyde + H2O <=> cis-3-Chloroacrylic acid + 2 H+ (R05238, EC 1.2.1.3). Catalysed by aldehyde dehydrogenase (NAD+): LK03_06000.

Compounds on the reference map, across all species
CO2; Acetyl-CoA; Glyoxylate; Formate; Formaldehyde; Acetaldehyde; Glycolate; Oxalate; 3-Oxopropanoate; CO; Ethylene glycol; Acetylene; Dichloromethane; Ethylene; Ethylene oxide; trans-1,3-Dichloropropene; cis-1,3-Dichloropropene; trans-3-Chloro-2-propene-1-ol; cis-3-Chloro-2-propene-1-ol; trans-3-Chloroallyl aldehyde; trans-3-Chloroacrylic acid; cis-3-Chloroacrylic acid; 1,2-Dichloroethane; 2-Chloroethanol; Chloroacetaldehyde; Chloroacetic acid; Tetrachloroethene; Trichloroethene; trans-1,2-Dichloroethene; cis-1,2-Dichloroethene; Vinyl chloride; Trichloroethanol; TCE epoxide; Dichloroacetate; Trichloroacetate; Chloral; cis-3-Chloroallyl aldehyde; 1,1,1-Trichloroethane; 1,1-Dichloroethane; Chloroethane; Chloroethylene oxide; 2-Hydroxyethyl-CoM; 2-Chloro-2-hydroxyethyl-CoM

Name of this pathway: Chloroalkane and chloroalkene degradation - Pseudomonas cremoricolorata
KEGG pathway psw00625
Class: Metabolism > Xenobiotics biodegradation and metabolism

Related pathways
- Pyruvate metabolism; Glyoxylate and dicarboxylate metabolism; Methane metabolism
